Glycosylphosphatidylinositol-anchor biosynthesis in Schizosaccharomyces japonicus yFS275

Class: Glycolipid biosynthesis. Proteins placed by automatic annotation (unreviewed entries).

Member: 3-dehydrosphinganine reductase (EC 1.1.1.102). Genes: SJAG_02488 (B6K2M1)
  sphinganine + NADP(+) = 3-oxosphinganine + NADPH + H(+) [RHEA:22640]
Other members. Genes: gwt1 (SJAG_00068, B6JUW9), gpi18 (SJAG_00295, B6JV88), gpi12 (SJAG_01416, B6JXV3), gab1 (SJAG_02776, B6K154), gpi17 (SJAG_05278, B6K170), gpi15 (SJAG_02804, B6K181), gpi7 (SJAG_02523, B6K2Q7), gpi14 (SJAG_03115, B6K3D1), gpi13 (SJAG_03506, B6K4F0), gpi8 (SJAG_03672, B6K4V8), pbn1 (SJAG_03801, B6K535), gpi2 (SJAG_04119, B6K5Z3), its8 (SJAG_04165, B6K636), gpi10 (SJAG_05327, B6K695), gpi3 (SJAG_04881, B6K805)
